Kinesins

Organism: Caenorhabditis elegans
Source: Reactome R-CEL-983189; GO: microtubule-based movement (GO:0007018)

Inferred computationally, by protein orthology, from the curated human pathway; names of forms and residue numbers follow that pathway's proteins.

PMID: 19851335, 20930137, 15479732, 18626067

Parent pathway: Factors involved in megakaryocyte development and platelet production

Steps (the source gives no order):

Reaction 1: Kinesin-5 is a homotetramer
4 KIF11 (bmk-1) -> Kinesin-5 homotetramer
Takes place in: cytosol
Where:
  Kinesin-5 homotetramer = complex of 4 KIF11 (bmk-1)
PMID: 15875026, 17846176, 8083185, 8548803

Reaction 2: Kinesin-6 and RACGAP1 form the heterotetrameric complex centralspindlin
2 KIF23 (zen-4) + 2 cyk-4 -> Centralspindlin
Takes place in: cytosol
Where:
  Centralspindlin = complex of 2 KIF23 (zen-4), 2 cyk-4
PMID: 11782313, 1406973

Reaction 3: Kinesin-3 is a dimer
2 Kinesin-3 monomers -> Kinesin-3 dimers
Takes place in: cytosol
Where:
  Kinesin-3 monomers = any of KIF3A (klp-20), KIF3B (klp-11)
  Kinesin-3 dimers = any of KIF3A dimer, KIF3B dimer
  KIF3A dimer = complex of 2 KIF3A (klp-20)
  KIF3B dimer = complex of 2 KIF3B (klp-11)
PMID: 19338388, 7528108, 9548721, 7539720

Reaction 4: Kinesin-13 is a dimer
2 Kinesin-13 monomers -> Kinesin-13 dimers
Takes place in: cytosol
Where:
  Kinesin-13 monomers = any of KIF2B (klp-7), KIF2A (klp-7), KIF2C (klp-7)
  Kinesin-13 dimers = any of KIF2A dimer, KIF2B dimer, MCAK dimer
  KIF2A dimer = complex of 2 KIF2A (klp-7)
  KIF2B dimer = complex of 2 KIF2B (klp-7)
  MCAK dimer = complex of 2 KIF2C (klp-7)
PMID: 7822426, 17538014, 9989498

Reaction 5: Kinesin-1 is a heterotetramer
2 KLC1,KLC2,KLC3,KLC4 + 2 Kinesin-1 heavy chain -> Kinesin-1
Takes place in: cytosol
Where:
  KLC1,KLC2,KLC3,KLC4 = any of Homologues of KLC1, Homologues of KLC2, Homologues of KLC3, klc-2
  Homologues of KLC1 = any of klc-1, klc-2
  Homologues of KLC2 = any of klc-1, klc-2
  Homologues of KLC3 = any of klc-1, klc-2
  Kinesin-1 heavy chain = any of KIF5A (unc-116), KIF5B (unc-116)
  Kinesin-1 = complex of 2 KLC1,KLC2,KLC3,KLC4, 2 Kinesin-1 heavy chain
PMID: 3130248, 1607388, 3134048, 20547877

Genes (9): bmk-1, cyk-4, klc-1, klc-2, klp-11, klp-20, klp-7, unc-116, zen-4